Pathway: Aminoacyl-tRNA biosynthesis - Roseovarius phycicola
KEGG pathway rphc00970
Organism: Roseovarius phycicola (Prokaryotes > Bacteria > Alphaproteobacteria > Roseovarius)
The steps and any description are KEGG's general ones. This genome's genes are matched to them by orthology.
Only part of this genome's gene assignments is listed here.
Class: Genetic Information Processing > Translation

Reactions
* L-Tyrosine => L-Tyrosyl-tRNA(Tyr). ATP + L-Tyrosine + tRNA(Tyr) <=> AMP + Diphosphate + L-Tyrosyl-tRNA(Tyr) (R02918, EC 6.1.1.1). Catalysed by tyrosyl-tRNA synthetase: tyrS (RZ517_11005).
* L-Alanine => L-Alanyl-tRNA. ATP + L-Alanine + tRNA(Ala) <=> AMP + Diphosphate + L-Alanyl-tRNA (R03038, EC 6.1.1.7). Catalysed by alanyl-tRNA synthetase: alaS (RZ517_09830).
* L-Arginine => L-Arginyl-tRNA(Arg). ATP + L-Arginine + tRNA(Arg) <=> AMP + Diphosphate + L-Arginyl-tRNA(Arg) (R03646, EC 6.1.1.19). Catalysed by arginyl-tRNA synthetase: argS (RZ517_10715).
* L-Asparaginyl-tRNA(Asn) => L-Aspartyl-tRNA(Asn). L-Asparaginyl-tRNA(Asn) + L-Glutamate + Orthophosphate + ADP <=> L-Aspartyl-tRNA(Asn) + L-Glutamine + ATP + H2O (R04212, EC 6.3.5.6). Catalysed by aspartyl-tRNA(Asn)/glutamyl-tRNA(Gln) amidotransferase subunit A: RZ517_03520, gatA (RZ517_13080); aspartyl-tRNA(Asn)/glutamyl-tRNA(Gln) amidotransferase subunit B: gatB (RZ517_06455); aspartyl-tRNA(Asn)/glutamyl-tRNA(Gln) amidotransferase subunit C: gatC (RZ517_13075).
* L-Cysteine => L-Cysteinyl-tRNA(Cys). ATP + L-Cysteine + tRNA(Cys) <=> AMP + Diphosphate + L-Cysteinyl-tRNA(Cys) (R03650, EC 6.1.1.16). Catalysed by cysteinyl-tRNA synthetase: cysS (RZ517_08655).
* Glutaminyl-tRNA => L-Glutamyl-tRNA(Gln). Glutaminyl-tRNA + L-Glutamate + Orthophosphate + ADP <=> L-Glutamyl-tRNA(Gln) + L-Glutamine + ATP + H2O (R03905, EC 6.3.5.7). Catalysed by aspartyl-tRNA(Asn)/glutamyl-tRNA(Gln) amidotransferase subunit A: RZ517_03520, gatA; aspartyl-tRNA(Asn)/glutamyl-tRNA(Gln) amidotransferase subunit B: gatB; aspartyl-tRNA(Asn)/glutamyl-tRNA(Gln) amidotransferase subunit C: gatC.
* Glycine => Glycyl-tRNA(Gly). ATP + Glycine + tRNA(Gly) <=> AMP + Diphosphate + Glycyl-tRNA(Gly) (R03654, EC 6.1.1.14). Catalysed by glycyl-tRNA synthetase alpha chain: RZ517_07205; glycyl-tRNA synthetase beta chain: glyS (RZ517_07215).
* L-Histidine => L-Histidyl-tRNA(His). ATP + L-Histidine + tRNA(His) <=> AMP + Diphosphate + L-Histidyl-tRNA(His) (R03655, EC 6.1.1.21). Catalysed by histidyl-tRNA synthetase: hisS (RZ517_05975).
* L-Isoleucine => L-Isoleucyl-tRNA(Ile). ATP + L-Isoleucine + tRNA(Ile) <=> AMP + Diphosphate + L-Isoleucyl-tRNA(Ile) (R03656, EC 6.1.1.5). Catalysed by isoleucyl-tRNA synthetase: ileS (RZ517_14815).
* L-Leucine => L-Leucyl-tRNA. ATP + L-Leucine + tRNA(Leu) <=> AMP + Diphosphate + L-Leucyl-tRNA (R03657, EC 6.1.1.4). Catalysed by leucyl-tRNA synthetase: leuS (RZ517_15815).
* L-Lysine => L-Lysyl-tRNA. ATP + L-Lysine + tRNA(Lys) <=> AMP + Diphosphate + L-Lysyl-tRNA (R03658, EC 6.1.1.6). Catalysed by lysyl-tRNA synthetase, class I: RZ517_02675.
* L-Methionine => L-Methionyl-tRNA. ATP + L-Methionine + tRNA(Met) <=> AMP + Diphosphate + L-Methionyl-tRNA (R03659, EC 6.1.1.10). Catalysed by methionyl-tRNA synthetase: metG (RZ517_06205).
* L-Methionyl-tRNA + 10-Formyltetrahydrofolate <=> Tetrahydrofolate + N-Formylmethionyl-tRNA (R03940, EC 2.1.2.9). Catalysed by methionyl-tRNA formyltransferase: fmt (RZ517_04660).
* L-Phenylalanine => L-Phenylalanyl-tRNA(Phe). ATP + L-Phenylalanine + tRNA(Phe) <=> AMP + Diphosphate + L-Phenylalanyl-tRNA(Phe) (R03660, EC 6.1.1.20). Catalysed by phenylalanyl-tRNA synthetase alpha chain: pheS (RZ517_03140); phenylalanyl-tRNA synthetase beta chain: pheT (RZ517_16100).
* L-Proline => L-Prolyl-tRNA(Pro). ATP + L-Proline + tRNA(Pro) <=> AMP + Diphosphate + L-Prolyl-tRNA(Pro) (R03661, EC 6.1.1.15). Catalysed by prolyl-tRNA synthetase: RZ517_07460.
* L-Serine => L-Seryl-tRNA(Ser). ATP + L-Serine + tRNA(Ser) <=> AMP + Diphosphate + L-Seryl-tRNA(Ser) (R03662, EC 6.1.1.11). Catalysed by seryl-tRNA synthetase: serS (RZ517_11750).
* L-Threonine => L-Threonyl-tRNA(Thr). ATP + L-Threonine + tRNA(Thr) <=> AMP + Diphosphate + L-Threonyl-tRNA(Thr) (R03663, EC 6.1.1.3). Catalysed by threonyl-tRNA synthetase: thrS (RZ517_12805).
* L-Tryptophan => L-Tryptophanyl-tRNA(Trp). ATP + L-Tryptophan + tRNA(Trp) <=> AMP + Diphosphate + L-Tryptophanyl-tRNA(Trp) (R03664, EC 6.1.1.2). Catalysed by tryptophanyl-tRNA synthetase: trpS (RZ517_17130).
* L-Valine => L-Valyl-tRNA(Val). ATP + L-Valine + tRNA(Val) <=> AMP + Diphosphate + L-Valyl-tRNA(Val) (R03665, EC 6.1.1.9). Catalysed by valyl-tRNA synthetase: RZ517_06120.
* L-Aspartate => L-Aspartyl-tRNA(Asp). tRNA(Asp) + L-Aspartate + ATP <=> L-Aspartyl-tRNA(Asp) + Diphosphate + AMP (R05577, EC 6.1.1.12). Catalysed by aspartyl-tRNA synthetase: aspS (RZ517_15470).
* L-Glutamate => L-Glutamyl-tRNA(Glu). tRNA(Glu) + L-Glutamate + ATP <=> L-Glutamyl-tRNA(Glu) + Diphosphate + AMP (R05578, EC 6.1.1.17). Catalysed by glutamyl-tRNA synthetase: gltX (RZ517_11260), gltX (RZ517_15145).
* L-Serine => L-Seryl-tRNA(Sec). ATP + L-Serine + tRNA(Sec) <=> AMP + Diphosphate + L-Seryl-tRNA(Sec) (R08218, EC 6.1.1.11). Catalysed by seryl-tRNA synthetase: serS.
